A KEGG organism pathway
Organism: Miniopterus natalensis (Natal long-fingered bat) (Eukaryotes > Animals > Mammals > Chiroptera)
Projected from a reference pathway through KEGG orthologs, so not all of it need apply to this organism.

Interactions and regulation (reference wiring, genes placed by orthology)
* ADIPOQ acts indirectly on SLC2A4.
* TNF acts indirectly on IKBKB, MAPK10/MAPK8/MAPK9 and MTOR.
* MTOR inhibits IRS1/IRS2/IRS4 by phosphorylation.
* IRS1/IRS2/IRS4 activates PIK3CB group (PIK3CB, PIK3CD, PIK3CA, PIK3R3, PIK3R1, PIK3R2).
* PIK3CB group acts indirectly on SLC2A4, MTOR and PRKCZ.
* PRKCZ inhibits IRS1/IRS2/IRS4 by phosphorylation.
* MAPK10/MAPK8/MAPK9 inhibits IRS1/IRS2/IRS4 by phosphorylation.
* MAPK10/MAPK8/MAPK9 is linked to Fatty acid (relation type not given).
* IKBKB inhibits IRS1/IRS2/IRS4 by phosphorylation.
* IKBKB is linked to Fatty acid (relation type not given).
* SOCS1 group (SOCS1, SOCS2, SOCS3, SOCS4) inhibits IRS1/IRS2/IRS4 and INSR.
* INSR activates IRS1 and IRS1/IRS2/IRS4.
* INSR acts indirectly on MAPK3/MAPK1.
* IRS1 activates PIK3CB group.
* MAPK3/MAPK1 acts indirectly on IRS1/IRS2/IRS4.
* PRKCE/PRKCD inhibits IRS1/IRS2/IRS4 by phosphorylation.
* PRKCE/PRKCD is linked to D-Glucose (relation type not given).
* ABCC8 is linked to ATP (relation type not given).
* ABCC8 acts indirectly on CACNA1A group (CACNA1A, CACNA1B, CACNA1C, CACNA1D, CACNA1E, CACNA1G).
* KCNJ11 is linked to ATP and Potassium cation (relation type not given).
* KCNJ11 acts indirectly on CACNA1A group.
* SLC2A2 is linked to D-Glucose (relation type not given).
* HK3 group (HK3, HK2, HK1, HKDC1, GCK) is linked to D-Glucose (relation type not given).
* HK3 group acts indirectly on PKM/PKLR.
* PKM/PKLR is linked to Pyruvate (relation type not given).

Genes
* INSR (107540632): insulin receptor [K04527; EC 2.7.10.1]
* IRS1 (107525521): LOW QUALITY PROTEIN: insulin receptor substrate 1 [K16172]
* IRS2 (107530378): LOW QUALITY PROTEIN: insulin receptor substrate 2 [K07187]
* IRS4 (107526265): insulin receptor substrate 4 [K17446]
* PIK3R3 (107526728): phosphatidylinositol 3-kinase regulatory subunit gamma [K02649]
* PIK3R1 (107529317): phosphatidylinositol 3-kinase regulatory subunit alpha isoform X1 [K02649]
* PIK3R2 (107535325): phosphatidylinositol 3-kinase regulatory subunit beta [K02649]
* PIK3CB (107532628): phosphatidylinositol 4,5-bisphosphate 3-kinase catalytic subunit beta isoform isoform X1 [K00922; EC 2.7.1.153]
* PIK3CD (107538463): phosphatidylinositol 4,5-bisphosphate 3-kinase catalytic subunit delta isoform [K00922; EC 2.7.1.153]
* PIK3CA (107541106): phosphatidylinositol 4,5-bisphosphate 3-kinase catalytic subunit alpha isoform [K00922; EC 2.7.1.153]
* SLC2A4 (107544606): solute carrier family 2, facilitated glucose transporter member 4 [K07191]
* ADIPOQ (107527423): adiponectin [K07296]
* MAPK3 (107541504): LOW QUALITY PROTEIN: mitogen-activated protein kinase 3 [K04371; EC 2.7.11.24]
* MAPK1 (107530451): mitogen-activated protein kinase 1 [K04371; EC 2.7.11.24]
* MTOR (107540994): serine/threonine-protein kinase mTOR [K07203; EC 2.7.11.1]
* PRKCZ (107540144): protein kinase C zeta type [K18952; EC 2.7.11.13]
* SOCS1 (107525439): suppressor of cytokine signaling 1 [K04694]
* SOCS2 (107538918): suppressor of cytokine signaling 2 [K04695]
* SOCS3 (107532035): suppressor of cytokine signaling 3 [K04696]
* SOCS4 (107525887): suppressor of cytokine signaling 4 [K04697]
* IKBKB (107523913): inhibitor of nuclear factor kappa-B kinase subunit beta isoform X1 [K07209; EC 2.7.11.10]
* MAPK10 (107537133): mitogen-activated protein kinase 10 isoform X1 [K04440; EC 2.7.11.24]
* MAPK8 (107527953): mitogen-activated protein kinase 8 isoform X1 [K04440; EC 2.7.11.24]
* MAPK9 (107528432): mitogen-activated protein kinase 9 isoform X1 [K04440; EC 2.7.11.24]
* TNF (107538974): tumor necrosis factor [K03156]
* PRKCD (107534935): protein kinase C delta type isoform X1 [K06068; EC 2.7.11.13]
* PRKCE (107530341): protein kinase C epsilon type isoform X1 [K18050; EC 2.7.11.13]
* PDX1 (107534356): pancreas/duodenum homeobox protein 1 [K07594]
* MAFA (107542739): transcription factor MafA [K07595]
* SLC2A2 (107529525): solute carrier family 2, facilitated glucose transporter member 2 [K07593]
* HK3 (107525054): hexokinase-3 [K00844; EC 2.7.1.1]
* HK2 (107529247): hexokinase-2 [K00844; EC 2.7.1.1]
* HK1 (107526031): hexokinase-1 [K00844; EC 2.7.1.1]
* HKDC1 (107526078): putative hexokinase HKDC1 [K00844; EC 2.7.1.1]
* GCK (107542054): glucokinase [K12407; EC 2.7.1.2]
* PKM (107528315): pyruvate kinase PKM isoform X1 [K00873; EC 2.7.1.40]
* PKLR (107543786): pyruvate kinase PKLR [K12406; EC 2.7.1.40]
* KCNJ11 (107546740): ATP-sensitive inward rectifier potassium channel 11 [K05004]
* ABCC8 (107546729): ATP-binding cassette sub-family C member 8 [K05032]
* CACNA1C (107546425): voltage-dependent L-type calcium channel subunit alpha-1C isoform X1 [K04850]
* CACNA1D (107534931): voltage-dependent L-type calcium channel subunit alpha-1D isoform X1 [K04851]
* CACNA1A (107541038): voltage-dependent P/Q-type calcium channel subunit alpha-1A [K04344]
* CACNA1B (107536136): voltage-dependent N-type calcium channel subunit alpha-1B [K04849]
* CACNA1E (107546251): voltage-dependent R-type calcium channel subunit alpha-1E [K04852]
* CACNA1G (107529836): voltage-dependent T-type calcium channel subunit alpha-1G isoform X1 [K04854]

Compounds on the reference map, across all species
ATP; Pyruvate; D-Glucose; Calcium cation; Fatty acid; Potassium cation

The pathway described above: Type II diabetes mellitus - Miniopterus natalensis (Natal long-fingered bat)
KEGG pathway mna04930
Class: Human Diseases > Endocrine and metabolic disease

Insulin resistance is strongly associated with type II diabetes. "Diabetogenic" factors including FFA, TNFalpha and cellular stress induce insulin resistance through inhibition of IRS1 functions. Serine/threonine phosphorylation, interaction with SOCS, regulation of the expression, modification of the cellular localization, and degradation represent the molecular mechanisms stimulated by them. Various kinases (ERK, JNK, IKKbeta, PKCzeta, PKCtheta and mTOR) are involved in this process. The development of type II diabetes requires impaired beta-cell function. Chronic hyperglycemia has been shown to induce multiple defects in beta-cells. Hyperglycemia has been proposed to lead to large amounts of reactive oxygen species (ROS) in beta-cells, with subsequent damage to cellular components including PDX-1. Loss of PDX-1, a critical regulator of insulin promoter activity, has also been proposed as an important mechanism leading to beta-cell dysfunction. Although there is little doubt as to the importance of genetic factors in type II diabetes, genetic analysis is difficult due to complex interaction among multiple susceptibility genes and between genetic and environmental factors. Genetic studies have therefore given very diverse results. Kir6.2 and IRS are two of the candidate genes. It is known that Kir6.2 and IRS play central roles in insulin secretion and insulin signal transmission, respectively.

Related pathways
* Apoptosis; Insulin signaling pathway; Adipocytokine signaling pathway; Maturity onset diabetes of the young
